One subsystem of EMBL GEMs Algoriphagus mannitolivorans DSM 15301, a genome-scale metabolic model of Algoriphagus mannitolivorans DSM 15301: 3 reactions and 3 genes.
The model file names no subsystems; reactions are grouped by the subsystem or pathway that their identifiers have in BiGG, VMH, KEGG or MetaCyc, so a group may be only a fragment of its pathway.

1. Adenosine 5'-phosphosulfate reductase;, EC 1.8.4.10
   Adenosine 5'-phosphosulfate + Reduced thioredoxin => AMP + 2 H+ + Sulfite + Oxidized thioredoxin  (cytosol)
   Genes: WP_026951991.1

2. Sulfite reductase (NADPH2), EC 1.8.1.2
   5 H+ + 3 NADPH + Sulfite => 3 H2O + Hydrogen sulfide + 3 NADP+  (cytosol)
   Genes: WP_026950471.1 and WP_026951994.1

3. Thiosulfate Reductase, EC 2.8.1.3
   2 Reduced glutathione + Thiosulfate <=> Oxidized glutathione + Hydrogen sulfide + Sulfite  (cytosol)

Genes: WP_026951991.1, WP_026950471.1, WP_026951994.1

Subsystem: Sulfur metabolism